Tetrahydrofolate biosynthesis in Marihabitans asiaticum

Class: Cofactor biosynthesis. Proteins placed by automatic annotation (unreviewed entries).

Sub-pathway: 2-amino-4-hydroxy-6-hydroxymethyl-7,8-dihydropteridine diphosphate from 7,8-dihydroneopterin triphosphate
Step 4 of 4: 2-amino-4-hydroxy-6-hydroxymethyldihydropteridine diphosphokinase (EC 2.7.6.3); dihydroneopterin aldolase (EC 4.1.2.25). Genes: FB557_1197 (A0A560WDJ6)
  6-hydroxymethyl-7,8-dihydropterin + ATP = (7,8-dihydropterin-6-yl)methyl diphosphate + AMP + H(+) [RHEA:11412]
  7,8-dihydroneopterin = 6-hydroxymethyl-7,8-dihydropterin + glycolaldehyde [RHEA:10540]

Sub-pathway: 7,8-dihydrofolate from 2-amino-4-hydroxy-6-hydroxymethyl-7,8-dihydropteridine diphosphate and 4-aminobenzoate
Step 1 of 2: dihydropteroate synthase (EC 2.5.1.15). Genes: FB557_1198 (A0A560WDE7)
  (7,8-dihydropterin-6-yl)methyl diphosphate + 4-aminobenzoate = 7,8-dihydropteroate + diphosphate [RHEA:19949]

Not placed at a step:
Other members. Genes: FB557_2319 (A0A560W7Y4), FB557_0605 (A0A560WH96)
